Adenosylcobalamin biosynthesis in Cylindrospermopsis curvispora GIHE-G1

Class: Cofactor biosynthesis. Proteins placed by automatic annotation (unreviewed entries).

Sub-pathway: cob(II)yrinate a,c-diamide from sirohydrochlorin (anaerobic route)
Step 6 of 10: cobalt-precorrin-5B (C(1))-methyltransferase (EC 2.1.1.195). Genes: cbiD (IAR63_14380, A0A7H0EZ09)
  Co-precorrin-5B + S-adenosyl-L-methionine = Co-precorrin-6A + S-adenosyl-L-homocysteine [RHEA:26285]
Step 10 of 10: cobyrinate a,c-diamide synthase (glutamine-hydrolyzing) (EC 6.3.5.11). Genes: cbiA (IAR63_11695, A0A7H0EXQ2)
  cob(II)yrinate + 2 L-glutamine + 2 ATP + 2 H2O = cob(II)yrinate a,c diamide + 2 L-glutamate + 2 ADP + 2 phosphate + 2 H(+) [RHEA:26289]

Sub-pathway: adenosylcobalamin from cob(II)yrinate a,c-diamide
Step 5 of 7: adenosylcobinamide-phosphate guanylyltransferase (EC 2.7.7.62); adenosylcobinamide kinase (EC 2.7.1.156). Genes: cobU (IAR63_03260, A0A7H0F245)
  adenosylcob(III)inamide phosphate + GTP + H(+) = adenosylcob(III)inamide-GDP + diphosphate [RHEA:22712]
  adenosylcob(III)inamide + ATP = adenosylcob(III)inamide phosphate + ADP + H(+) [RHEA:15769]
  adenosylcob(III)inamide + GTP = adenosylcob(III)inamide phosphate + GDP + H(+) [RHEA:15765]
Step 7 of 7: adenosylcobinamide-GDP ribazoletransferase (EC 2.7.8.26). Genes: cobS (IAR63_08045, A0A7H0F4F4)
  alpha-ribazole + adenosylcob(III)inamide-GDP = adenosylcob(III)alamin + GMP + H(+) [RHEA:16049]
  alpha-ribazole 5'-phosphate + adenosylcob(III)inamide-GDP = adenosylcob(III)alamin 5'-phosphate + GMP + H(+) [RHEA:23560]

Not placed at a step:
Member: threonine-phosphate decarboxylase (EC 4.1.1.81). Genes: IAR63_16435 (A0A7H0F019)
  O-phospho-L-threonine + H(+) = (R)-1-aminopropan-2-yl phosphate + CO2 [RHEA:11492]
Member: tRNA (guanine(46)-N(7))-methyltransferase (EC 2.1.1.33). Genes: cbiT (IAR63_07585, A0A7H0F471)
  guanosine(46) in tRNA + S-adenosyl-L-methionine = N(7)-methylguanosine(46) in tRNA + S-adenosyl-L-homocysteine [RHEA:42708]
Other members. Genes: cbiN (IAR63_13705, A0A7H0EYN9), cobQ (IAR63_01195, A0A7H0F163), IAR63_01765 (A0A7H0F1F0), cobD (IAR63_03100, A0A7H0F216), cbiE (IAR63_03820, A0A7H0F2E0), IAR63_07920 (A0A7H0F4D0), IAR63_07925 (A0A7H0F4D1), cobJ (IAR63_07930, A0A7H0F4D2), cobM (IAR63_09090, A0A7H0F584), cbiM (IAR63_13710, A0A7H0F5F6)
